A KEGG organism pathway
Organism: Francisella persica (Prokaryotes > Bacteria > other Gammaproteobacteria > Francisella)
The steps and any description are KEGG's general ones. This genome's genes are matched to them by orthology.

[Reactions]
  1-Acyl-sn-glycerol 3-phosphate => Phosphatidate. Phosphatidate + CoA <=> 1-Acyl-sn-glycerol 3-phosphate + Acyl-CoA (R02241, EC 2.3.1.51). Catalysed by 1-acyl-sn-glycerol-3-phosphate acyltransferase: ACH24_06250, ACH24_06255.
  Glycerol => sn-Glycerol 3-phosphate. ATP + Glycerol <=> ADP + sn-Glycerol 3-phosphate (R00847, EC 2.7.1.30). Catalysed by glycerol kinase: glpK (ACH24_00145).
  Acyl phosphate + sn-Glycerol 3-phosphate => 1-Acyl-sn-glycerol 3-phosphate. Acyl phosphate + sn-Glycerol 3-phosphate <=> 1-Acyl-sn-glycerol 3-phosphate + Orthophosphate (R12241, EC 2.3.1.275). Catalysed by acyl phosphate:glycerol-3-phosphate acyltransferase: ACH24_02845.
  Acyl-[acyl-carrier protein] => Acyl phosphate. Acyl-[acyl-carrier protein] + Orthophosphate <=> Acyl phosphate + Acyl-carrier protein (R12240, EC 2.3.1.274). Catalysed by phosphate acyltransferase: ACH24_01230.

The pathway described above: Glycerolipid metabolism - Francisella persica
KEGG pathway fper00561
Class: Metabolism > Lipid metabolism
